Pathway: beta-Alanine metabolism - Rouxiella sp. WC2420
KEGG pathway rou00410
Organism: Rouxiella sp. WC2420 (Prokaryotes > Bacteria > Enterobacteria > Rouxiella)
Projected from a reference pathway through KEGG orthologs, so not all of it need apply to this organism.
Only part of this genome's gene assignments is listed here.
Class: Metabolism > Metabolism of other amino acids

[Reactions]
  Propenoyl-CoA <=> 3-Hydroxypropionyl-CoA. 3-Hydroxypropionyl-CoA <=> Propenoyl-CoA + H2O (R03045, EC 4.2.1.17). Catalysed by 3-hydroxyacyl-CoA dehydrogenase / enoyl-CoA hydratase / 3-hydroxybutyryl-CoA epimerase: fadJ (AB3G37_06725); 3-hydroxyacyl-CoA dehydrogenase / enoyl-CoA hydratase / 3-hydroxybutyryl-CoA epimerase / enoyl-CoA isomerase: fadB (AB3G37_22940).
  beta-Alanine <=> 3-Oxopropanoate. beta-Alanine + 2-Oxoglutarate <=> 3-Oxopropanoate + L-Glutamate (R00908, EC 2.6.1.19). Catalysed by 4-aminobutyrate aminotransferase / (S)-3-amino-2-methylpropionate transaminase / 5-aminovalerate transaminase: gabT (AB3G37_10920).
  beta-Alanine => Pantothenate. ATP + (R)-Pantoate + beta-Alanine <=> AMP + Diphosphate + Pantothenate (R02473, EC 6.3.2.1). Catalysed by pantoate--beta-alanine ligase: panC (AB3G37_20910).
  L-Aspartate => beta-Alanine. L-Aspartate <=> beta-Alanine + CO2 (R00489, EC 4.1.1.11). Catalysed by aspartate 1-decarboxylase: panD (AB3G37_20915).
